Glycine biosynthesis in Anaerocolumna cellulosilytica

Class: Amino-acid biosynthesis. Proteins placed by automatic annotation (unreviewed entries).

Sub-pathway: glycine from L-serine
Step 1 of 1: glycine hydroxymethyltransferase (EC 2.1.2.1). Genes: glyA (acsn021_12070, A0A6S6R3L4)
  (6R)-5,10-methylene-5,6,7,8-tetrahydrofolate + glycine + H2O = (6S)-5,6,7,8-tetrahydrofolate + L-serine [RHEA:15481]
